Glyoxylate and dicarboxylate metabolism - Vitreoscilla filiformis
KEGG pathway vff00630
Organism: Vitreoscilla filiformis (Prokaryotes > Bacteria > Betaproteobacteria > Vitreoscilla)
Projected from a reference pathway through KEGG orthologs, so not all of it need apply to this organism.
Class: Metabolism > Carbohydrate metabolism

Glyoxylate cycle (module M00012, complete in this genome):
1. Acetyl-CoA + Oxaloacetate <=> Citrate. Citrate + CoA <=> Acetyl-CoA + H2O + Oxaloacetate (R00351, EC 2.3.3.1). Catalysed by citrate synthase: VITFI_CDS2961.
2. Citrate <=> cis-Aconitate. Citrate <=> cis-Aconitate + H2O (R01325, EC 4.2.1.3). Catalysed by aconitate hydratase 2 / 2-methylisocitrate dehydratase: VITFI_CDS2970.
3. cis-Aconitate <=> Isocitrate. Isocitrate <=> cis-Aconitate + H2O (R01900, EC 4.2.1.3). Catalysed by aconitate hydratase 2 / 2-methylisocitrate dehydratase: VITFI_CDS2970.
4. Isocitrate => Glyoxylate. Isocitrate <=> Succinate + Glyoxylate (R00479, EC 4.1.3.1). Catalysed by isocitrate/methylisocitrate lyase: VITFI_CDS2215.
5. Acetyl-CoA + Glyoxylate <=> (S)-Malate. (S)-Malate + CoA <=> Acetyl-CoA + H2O + Glyoxylate (R00472, EC 2.3.3.9). Catalysed by malate synthase: VITFI_CDS0972.
6. (S)-Malate <=> Oxaloacetate. (S)-Malate + NAD+ <=> Oxaloacetate + NADH + H+ (R00342, EC 1.1.1.37). Catalysed by malate dehydrogenase: VITFI_CDS2968.

Propanoyl-CoA metabolism, propanoyl-CoA => succinyl-CoA (module M00741, partly present):
1. Propanoyl-CoA => (S)-Methylmalonyl-CoA. ATP + Propanoyl-CoA + HCO3- <=> ADP + Orthophosphate + (S)-Methylmalonyl-CoA (R01859, EC 6.4.1.3). Catalysed by propionyl-CoA carboxylase alpha subunit: VITFI_CDS2950; propionyl-CoA carboxylase beta subunit: VITFI_CDS2951.
2. (S)-Methylmalonyl-CoA => (R)-Methylmalonyl-CoA. Reaction R02765. No gene is listed for this step.
3. (R)-Methylmalonyl-CoA <=> Succinyl-CoA (R00833, EC 5.4.99.2). Catalysed by methylmalonyl-CoA mutase: VITFI_CDS2954.

Further reactions:
- Acetyl-CoA => Acetoacetyl-CoA. 2 Acetyl-CoA <=> CoA + Acetoacetyl-CoA (R00238, EC 2.3.1.9). Catalysed by acetyl-CoA C-acetyltransferase: VITFI_CDS1170, VITFI_CDS1506, VITFI_CDS2052, VITFI_CDS3129.
- Acetoacetyl-CoA => (R)-3-Hydroxybutanoyl-CoA. (R)-3-Hydroxybutanoyl-CoA + NADP+ <=> Acetoacetyl-CoA + NADPH + H+ (R01977, EC 1.1.1.36). Catalysed by acetoacetyl-CoA reductase: VITFI_CDS2053.
- (R)-3-Hydroxybutanoyl-CoA => Crotonoyl-CoA. (R)-3-Hydroxybutanoyl-CoA <=> Crotonoyl-CoA + H2O (R03027, EC 4.2.1.55). Catalysed by 3-hydroxybutyryl-CoA dehydratase: VITFI_CDS1154.
- D-Ribulose 1,5-bisphosphate => 2-Phosphoglycolate + 3-Phospho-D-glycerate. D-Ribulose 1,5-bisphosphate + Oxygen <=> 3-Phospho-D-glycerate + 2-Phosphoglycolate (R03140, EC 4.1.1.39). Catalysed by ribulose-bisphosphate carboxylase large chain: VITFI_CDS1042; ribulose-bisphosphate carboxylase small chain: VITFI_CDS1043.
- 2-Phosphoglycolate => Glycolate. 2-Phosphoglycolate + H2O <=> Glycolate + Orthophosphate (R01334, EC 3.1.3.18). Catalysed by phosphoglycolate phosphatase: VITFI_CDS0466, VITFI_CDS0602, VITFI_CDS0776.
- Glycolate + Oxygen <=> Glyoxylate + Hydrogen peroxide (R00475, EC 1.1.3.15). Catalysed by glycolate dehydrogenase FAD-linked subunit: VITFI_CDS1394, VITFI_CDS3458; glycolate dehydrogenase FAD-binding subunit: VITFI_CDS1393, VITFI_CDS3457; glycolate dehydrogenase iron-sulfur subunit: VITFI_CDS1392, VITFI_CDS3456.
- Glyoxylate + L-Glutamate => 2-Oxoglutarate + Glycine. Glycine + 2-Oxoglutarate <=> Glyoxylate + L-Glutamate (R00372, EC 2.6.1.-). Catalysed by 2-aminoadipate transaminase: VITFI_CDS0316.
- Glyoxylate => Glycine. L-Alanine + Glyoxylate <=> Pyruvate + Glycine (R00369, EC 2.6.1.-). Catalysed by 2-aminoadipate transaminase: VITFI_CDS0316.
- Glycine => L-Serine. 5,10-Methylenetetrahydrofolate + Glycine + H2O <=> Tetrahydrofolate + L-Serine (R00945, EC 2.1.2.1). Catalysed by glycine hydroxymethyltransferase: VITFI_CDS1692.
- Hydroxypyruvate => D-Glycerate. D-Glycerate + NAD+ <=> Hydroxypyruvate + NADH + H+ (R01388, EC 1.1.1.81). Catalysed by glyoxylate/hydroxypyruvate/2-ketogluconate reductase: VITFI_CDS2430.
- Hydroxypyruvate => D-Glycerate. D-Glycerate + NADP+ <=> Hydroxypyruvate + NADPH + H+ (R01392, EC 1.1.1.79, 1.1.1.81). Catalysed by glyoxylate/hydroxypyruvate/2-ketogluconate reductase: VITFI_CDS2430.
- Glycine => Ammonia. Glycine + Tetrahydrofolate + NAD+ <=> 5,10-Methylenetetrahydrofolate + Ammonia + CO2 + NADH + H+ (R01221, EC 1.4.1.27). Catalysed by glycine cleavage system P protein (glycine dehydrogenase): VITFI_CDS2252; dihydrolipoyl dehydrogenase: VITFI_CDS2438, VITFI_CDS2741; glycine cleavage system T protein (aminomethyltransferase): VITFI_CDS2250; glycine cleavage system H protein: VITFI_CDS2251.
- Formate <=> CO2. Formate + NAD+ <=> H+ + CO2 + NADH (R00519, EC 1.17.1.9). Catalysed by formate dehydrogenase major subunit: VITFI_CDS0308; formate dehydrogenase iron-sulfur subunit: VITFI_CDS0309, VITFI_CDS0375; formate dehydrogenase subunit delta: VITFI_CDS0307; formate dehydrogenase subunit gamma: VITFI_CDS0310, VITFI_CDS0374.
- Glycolate <=> Glyoxylate. Glycolate + NADP+ <=> Glyoxylate + NADPH + H+ (R00465, EC 1.1.1.79). Catalysed by glyoxylate/hydroxypyruvate/2-ketogluconate reductase: VITFI_CDS2430.
- Glycolate => Glyoxylate. Glycolate + Acceptor <=> Glyoxylate + Reduced acceptor (R00476, EC 1.1.99.14). Catalysed by glycolate dehydrogenase FAD-linked subunit: VITFI_CDS1394, VITFI_CDS3458; glycolate dehydrogenase FAD-binding subunit: VITFI_CDS1393, VITFI_CDS3457; glycolate dehydrogenase iron-sulfur subunit: VITFI_CDS1392, VITFI_CDS3456.
- L-Glutamate => L-Glutamine. ATP + L-Glutamate + Ammonia <=> ADP + Orthophosphate + L-Glutamine (R00253, EC 6.3.1.2). Catalysed by glutamine synthetase: VITFI_CDS1862, VITFI_CDS2201, VITFI_CDS2209, VITFI_CDS2241.
- D-Glycerate => 2-Phospho-D-glycerate. D-Glycerate + ATP <=> 2-Phospho-D-glycerate + ADP (R08572, EC 2.7.1.165). Catalysed by glycerate 2-kinase: VITFI_CDS2095.
- Acetate => Acetyl-CoA. ATP + Acetate + CoA <=> AMP + Diphosphate + Acetyl-CoA (R00235, EC 6.2.1.1). Catalysed by acetyl-CoA synthetase: VITFI_CDS2558.
- 4-Hydroxy-2-oxoglutarate <=> Pyruvate + Glyoxylate (R00470, EC 4.1.3.42). Catalysed by 2-dehydro-3-deoxyphosphogluconate aldolase / (4S)-4-hydroxy-2-oxoglutarate aldolase: VITFI_CDS0419.
- N-Formylderivatives => Formate. 10-Formyltetrahydrofolate + H2O <=> Formate + Tetrahydrofolate (R00944, EC 3.5.1.10). Catalysed by formyltetrahydrofolate deformylase: VITFI_CDS1096.

Modules complete in this genome:
- Glyoxylate cycle (M00012)
- Glycine cleavage system (M00621)
